KBase model GCF_000284235.1: Lysine degradation
Organism: Arcobacter sp. L
4 reactions and 4 genes.
The model file names no subsystems; reactions are grouped by the subsystem or pathway that their identifiers have in BiGG, VMH, KEGG or MetaCyc, so a group may be only a fragment of its pathway.

- L-Lysine + H+ -> CO2 + Cadaverine in the cytosol. L-lysine carboxy-lyase (cadaverine-forming) (EC 4.1.1.18), encoded by ABLL_RS06210.
- 2-Oxo-6-aminocaproate -> H2O + H+ + delta1-Piperideine-2-carboxylate in the cytosol. 6-Amino-2-oxohexanoate cyclation, no gene assigned.
- NADH + H+ + Crotonyl-CoA -> NAD + Butyryl-CoA in the cytosol. Butanoyl-CoA:(acceptor) 2,3-oxidoreductase (EC 1.3.1.44, 1.3.8.1), encoded by ABLL_RS09735 and ABLL_RS00540.
- Butyryl-CoA + Acetoacetate <-> Butyrate + Acetoacetyl-CoA in the cytosol. Butanoyl-CoA:acetoacetate CoA-transferase (EC 2.8.3.9), encoded by ABLL_RS00585.